# Tyrosine metabolism - Marinobacterium sediminicola
KEGG pathway msec00350
Organism: Marinobacterium sediminicola (Prokaryotes > Bacteria > other Gammaproteobacteria > Marinobacterium)
Projected from a reference pathway through KEGG orthologs, so not all of it need apply to this organism.
Class: Metabolism > Amino acid metabolism

[Homoprotocatechuate degradation, homoprotocatechuate => 2-oxohept-3-enedioate (module M00533, complete in this genome)]
Step 1: 3,4-Dihydroxyphenylacetate <=> 2-Hydroxy-5-carboxymethylmuconate semialdehyde. 3,4-Dihydroxyphenylacetate + Oxygen <=> 2-Hydroxy-5-carboxymethylmuconate semialdehyde (R03303, EC 1.13.11.15). Catalysed by 3,4-dihydroxyphenylacetate 2,3-dioxygenase: hpaD (LN244_12230), hpaD (LN244_12245).
Step 2: 2-Hydroxy-5-carboxymethylmuconate semialdehyde <=> 5-Carboxymethyl-2-hydroxymuconate. 2-Hydroxy-5-carboxymethylmuconate semialdehyde + NAD+ + H2O <=> 5-Carboxymethyl-2-hydroxymuconate + NADH + H+ (R04418, EC 1.2.1.60). Catalysed by 5-carboxymethyl-2-hydroxymuconic-semialdehyde dehydrogenase: hpaE (LN244_12210).
Step 3: 5-Carboxymethyl-2-hydroxymuconate <=> 5-Carboxy-2-oxohept-3-enedioate (R04379, EC 5.3.3.10). Catalysed by 5-carboxymethyl-2-hydroxymuconate isomerase: LN244_12185.
Step 4: 5-Carboxy-2-oxohept-3-enedioate => 2-Hydroxyhepta-2,4-dienedioate. 5-Carboxy-2-oxohept-3-enedioate <=> 2-Hydroxyhepta-2,4-dienedioate + CO2 (R04380, EC 4.1.1.68). Catalysed by 5-oxopent-3-ene-1,2,5-tricarboxylate decarboxylase / 2-hydroxyhepta-2,4-diene-1,7-dioate isomerase: LN244_12200, LN244_12205.
Step 5: 2-Hydroxyhepta-2,4-dienedioate <=> 2-Oxohept-3-enedioate. 2-Oxohept-3-enedioate <=> 2-Hydroxyhepta-2,4-dienedioate (R04134, EC 5.3.3.-). Catalysed by 5-oxopent-3-ene-1,2,5-tricarboxylate decarboxylase / 2-hydroxyhepta-2,4-diene-1,7-dioate isomerase: LN244_12200, LN244_12205.

[Further reactions]
  L-Tyrosine <=> 3-(4-Hydroxyphenyl)pyruvate. L-Tyrosine + 2-Oxoglutarate <=> 3-(4-Hydroxyphenyl)pyruvate + L-Glutamate (R00734, EC 2.6.1.1, 2.6.1.9). Catalysed by aspartate aminotransferase: LN244_02900, LN244_06840; aspartate aminotransferase: LN244_09895; histidinol-phosphate aminotransferase: hisC (LN244_04255), hisC (LN244_07005).
  3,4-Dihydroxyphenylacetaldehyde => 3,4-Dihydroxyphenylacetate. 3,4-Dihydroxyphenylacetaldehyde + NAD+ + H2O <=> 3,4-Dihydroxyphenylacetate + NADH + H+ (R03300, EC 1.2.1.39). Catalysed by phenylacetaldehyde dehydrogenase: LN244_10010.
  4-Hydroxyphenylacetaldehyde <=> 4-Hydroxyphenylacetate. 4-Hydroxyphenylacetaldehyde + NAD+ + H2O <=> 4-Hydroxyphenylacetate + NADH + H+ (R02695, EC 1.2.1.39). Catalysed by phenylacetaldehyde dehydrogenase: LN244_10010.
  4-Hydroxyphenylacetate => 3,4-Dihydroxyphenylacetate. 4-Hydroxyphenylacetate + Oxygen + NADH + H+ <=> 3,4-Dihydroxyphenylacetate + NAD+ + H2O (R02698, EC 1.14.14.9). Catalysed by 4-hydroxyphenylacetate 3-hydroxylase, reductase component: LN244_04785, LN244_11495, LN244_12260; 4-hydroxyphenylacetate 3-monooxygenase: LN244_12255.
  2-Hydroxyhepta-2,4-dienedioate => 2,4-Dihydroxyhept-2-enedioate. 2-Hydroxyhepta-2,4-dienedioate + H2O <=> 2,4-Dihydroxyhept-2-enedioate (R06897, EC 4.2.1.-). Catalysed by 2-oxo-hept-3-ene-1,7-dioate hydratase: hpaH (LN244_12190).
  2,4-Dihydroxyhept-2-enedioate => Succinate semialdehyde. Succinate semialdehyde + Pyruvate <=> 2,4-Dihydroxyhept-2-enedioate (R01647, EC 4.1.2.52). Catalysed by 4-hydroxy-2-oxoheptanedioate aldolase: hpaI (LN244_12195).
  Succinate semialdehyde => Succinate. Succinate semialdehyde + NAD+ + H2O <=> Succinate + NADH + H+ (R00713, EC 1.2.1.16). Catalysed by succinate-semialdehyde dehydrogenase / glutarate-semialdehyde dehydrogenase: LN244_04585, LN244_07225, LN244_09915, LN244_12385.
  Succinate semialdehyde => Succinate. Succinate semialdehyde + NADP+ + H2O <=> Succinate + NADPH + H+ (R00714, EC 1.2.1.16, 1.2.1.79). Catalysed by succinate-semialdehyde dehydrogenase / glutarate-semialdehyde dehydrogenase: LN244_04585, LN244_07225, LN244_09915, LN244_12385.
  2-Oxohept-3-enedioate => 2,4-Dihydroxyhept-2-enedioate. 2-Oxohept-3-enedioate + H2O <=> 2,4-Dihydroxyhept-2-enedioate (R04132, EC 4.2.1.-). Catalysed by 2-oxo-hept-3-ene-1,7-dioate hydratase: hpaH.
  3,4-Dihydroxyphenylethyleneglycol <=> 3,4-Dihydroxymandelaldehyde. 3,4-Dihydroxyphenylethyleneglycol + NAD+ <=> 3,4-Dihydroxymandelaldehyde + NADH + H+ (R04880, EC 1.1.1.1). Catalysed by S-(hydroxymethyl)glutathione dehydrogenase / alcohol dehydrogenase: LN244_00880.

[Modules complete in this genome]
  Homoprotocatechuate degradation, homoprotocatechuate => 2-oxohept-3-enedioate (M00533)
